A KEGG organism pathway
Organism: Opacimonas immobilis (Prokaryotes > Bacteria > other Gammaproteobacteria > Opacimonas)
Genes are placed on KEGG's reference pathway by orthology. The organism may not use every step.
Only part of this genome's gene assignments is listed here.

## Genes
* htpG (ACM613_07480): molecular chaperone HtpG [K04079]

Name of this pathway: Protein processing in endoplasmic reticulum - Opacimonas immobilis
KEGG pathway oim04141
Class: Genetic Information Processing > Folding, sorting and degradation

The endoplasmic reticulum (ER) is a subcellular organelle where proteins are folded with the help of lumenal chaperones. Newly synthesized peptides enter the ER via the sec61 pore and are glycosylated. Correctly folded proteins are packaged into transport vesicles that shuttle them to the Golgi complex. Misfolded proteins are retained within the ER lumen in complex with molecular chaperones. Proteins that are terminally misfolded bind to BiP and are directed toward degradation through the proteasome in a process called ER-associated degradation (ERAD). Accumulation of misfolded proteins in the ER causes ER stress and activates a signaling pathway called the unfolded protein response (UPR). In certain severe situations, however, the protective mechanisms activated by the UPR are not sufficient to restore normal ER function and cells die by apoptosis.
